# FoxO signaling pathway - Manduca sexta (tobacco hornworm)
KEGG pathway msex04068
Organism: Manduca sexta (tobacco hornworm) (Eukaryotes > Animals > Insects > Lepidoptera)
The steps and any description are KEGG's general ones. This genome's genes are matched to them by orthology.
Class: Environmental Information Processing > Signal transduction

Interactions and regulation (reference wiring, genes placed by orthology):
  Key: -> activation, -| inhibition, => induced expression, =| repressed expression, --- binding, -+- dissociation, ..> indirect effect, -/- lost interaction, ... state change.
  babo -> Smox
  ADP -> 119191242 [STK11]/119188506 [STK11]/115441083 [STK11]
  119191242 [STK11]/119188506 [STK11]/115441083 [STK11] -> alc group (alc, 119188334 [PRKAA], 115452518 [PRKAA], 115449384 [PRKAG]); foxo (phosphorylation)
  alc group -> foxo (phosphorylation)
  AMP -> 119191242 [STK11]/119188506 [STK11]/115441083 [STK11]
  Med -> Smox
  bsk -> foxo (phosphorylation)
  nmo -| foxo (phosphorylation)
  115447806 [INS] group (115447806 [INS], 115447807 [INS], 115447808 [INS], 115447809 [INS], 115447810 [INS], 115447811 [INS], 115447813 [INS], 115447814 [INS], 115447816 [INS], 115447818 [INS], 115447819 [INS], 115456422 [INS], 115456431 [INS], 119189397 [INS], 115447817 [INS]) -> 115443779 [INSR]
  115443779 [INSR] -> chico
  chico -> Pi3K92E/Pi3K21B
  Pi3K92E/Pi3K21B -> Phosphatidylinositol-3,4,5-trisphosphate
  Phosphatidylinositol-3,4,5-trisphosphate -> Pdk1
  Pdk1 -> IKKbeta; Akt (phosphorylation)
  Akt -> IKKbeta (phosphorylation)
  Akt -| foxo (phosphorylation)
  IKKbeta -| foxo (phosphorylation)
  IKKbeta -| Pten
  Pten -| Phosphatidylinositol-3,4,5-trisphosphate (dephosphorylation)
  115452173 [IGF1R] -> chico
  homer -> Pi3K92E/Pi3K21B (indirect effect)
  dco -> foxo (phosphorylation)
  P38mapk -> foxo (phosphorylation)
  Cdk2 -| foxo (phosphorylation)
  Art1/119191560 [PRMT1]/119188554 [PRMT1] -> foxo (methylation)
  Usp7/115440749 [USP7] -| foxo
  foxo => CycB/CycB3; cycD; polo/SAK; Gadd45/115446106 [GADD45]; BNIP3; Atg12; Atg8; Cat group (Cat, 115440356 [katE], 115440357 [katE], 115451275 [katE], 115451278 [katE], 115440349 [katE]); Sod2; tefu; 115443026 [pckA]; G6P; 115450106 [FBXO25_32]
  Egfr -> 119191275 [GRB2]/115440757 [GRB2]/119192575 [GRB2]
  119191275 [GRB2]/115440757 [GRB2]/119192575 [GRB2] -> Sos
  Sos -> Ras85D
  Ras85D -> raf
  raf -> Dsor1 (phosphorylation)
  Dsor1 -> rl (phosphorylation)
  rl -| foxo (phosphorylation)

Genes:
  babo (115455733): TGF-beta receptor type-1 isoform X1 [K04674; EC 2.7.11.30]
  Med (115453289): mothers against decapentaplegic homolog 4 isoform X1 [K04501]
  Smox (115449248): mothers against decapentaplegic homolog 3 [K23605]
  119191242: serine/threonine-protein kinase STK11-like [K07298; EC 2.7.11.1]
  119188506: LOW QUALITY PROTEIN: serine/threonine-protein kinase STK11-like [K07298; EC 2.7.11.1]
  115441083: LOW QUALITY PROTEIN: serine/threonine-protein kinase STK11 [K07298; EC 2.7.11.1]
  119188334: LOW QUALITY PROTEIN: 5'-AMP-activated protein kinase catalytic subunit alpha-2-like [K07198; EC 2.7.11.31]
  115452518: LOW QUALITY PROTEIN: 5'-AMP-activated protein kinase catalytic subunit alpha-2 [K07198; EC 2.7.11.31]
  alc (115448733): 5'-AMP-activated protein kinase subunit beta-1 [K07199]
  115449384: 5'-AMP-activated protein kinase subunit gamma-2 [K07200]
  nmo (115443115): serine/threonine-protein kinase NLK isoform X1 [K04468; EC 2.7.11.24]
  115450082: F-box/LRR-repeat protein 7 isoform X1 [K03875]
  115445919: E3 ubiquitin-protein ligase Mdm2 isoform X1 [K06643; EC 2.3.2.27]
  nej (115451142): histone lysine acetyltransferase CREBBP [K04498; EC 2.3.1.48]
  Usp7 (115440747): ubiquitin carboxyl-terminal hydrolase 7 isoform X1 [K11838; EC 3.4.19.12]
  115440749: ubiquitin carboxyl-terminal hydrolase 7 [K11838; EC 3.4.19.12]
  bsk (115444202): stress-activated protein kinase JNK isoform X1 [K04440; EC 2.7.11.24]
  115452173: insulin-like growth factor 1 receptor [K05087; EC 2.7.10.1]
  115447806: bombyxin-related peptide A-like [K04526]
  115447807: bombyxin-related peptide B-like [K04526]
  115447808: bombyxin-related peptide B-like [K04526]
  115447809: bombyxin-related peptide B-like [K04526]
  115447810: bombyxin-related peptide B-like [K04526]
  115447811: bombyxin-related peptide B-like [K04526]
  115447813: bombyxin-related peptide B-like [K04526]
  115447814: bombyxin-related peptide A [K04526]
  115447816: bombyxin-related peptide A [K04526]
  115447818: bombyxin-related peptide A-like [K04526]
  115447819: bombyxin-related peptide A-like [K04526]
  115456422: uncharacterized protein LOC115456422 isoform X2 [K04526]
  115456431: insulin-related peptide 2 [K04526]
  119189397: bombyxin-related peptide B-like [K04526]
  115447817: bombyxin-related peptide A [K04526]
  115443779: insulin receptor [K04527; EC 2.7.10.1]
  chico (115441776): insulin receptor substrate 1 [K16172]
  Pi3K92E (115451258): phosphatidylinositol 4,5-bisphosphate 3-kinase catalytic subunit delta isoform [K00922; EC 2.7.1.153]
  Pi3K21B (115453059): phosphatidylinositol 3-kinase regulatory subunit gamma [K02649]
  Pdk1 (115451287): 3-phosphoinositide-dependent protein kinase 1 isoform X1 [K06276; EC 2.7.11.1]
  IKKbeta (115450784): inhibitor of nuclear factor kappa-B kinase subunit alpha [K07209; EC 2.7.11.10]
  Pten (115441808): phosphatidylinositol 3,4,5-trisphosphate 3-phosphatase and dual-specificity protein phosphatase PTEN isoform X3 [K01110; EC 3.1.3.16, 3.1.3.48, 3.1.3.67]
  Akt (115446149): RAC serine/threonine-protein kinase [K04456; EC 2.7.11.1]
  foxo (115446141): LOW QUALITY PROTEIN: forkhead box protein O [K09408]
  homer (115455912): LOW QUALITY PROTEIN: homer protein homolog 2 [K15010]
  dco (115451692): casein kinase I [K08960; EC 2.7.11.1]
  Egfr (115455774): epidermal growth factor receptor isoform X1 [K04361; EC 2.7.10.1]
  119191275: growth factor receptor-bound protein 2 [K04364]
  115440757: growth factor receptor-bound protein 2 [K04364]
  119192575: growth factor receptor-bound protein 2-like [K04364]
  Sos (115456170): protein son of sevenless isoform X1 [K03099]
  Ras85D (115444766): GTPase HRas [K07827]
  raf (115448399): raf homolog serine/threonine-protein kinase Raf [K04365; EC 2.7.11.1]
  Dsor1 (115446913): dual specificity mitogen-activated protein kinase kinase dSOR1 isoform X1 [K04368; EC 2.7.12.2]
  rl (115442325): mitogen-activated protein kinase 1 [K04371; EC 2.7.11.24]
  P38mapk (115448643): mitogen-activated protein kinase p38b isoform X1 [K04441; EC 2.7.11.24]
  Cdk2 (115442223): cyclin-dependent kinase 2 [K02206; EC 2.7.11.22]
  119191560: protein arginine N-methyltransferase 1-like [K11434; EC 2.1.1.319]
  119188554: protein arginine N-methyltransferase 1-like [K11434; EC 2.1.1.319]
  Art1 (115453399): protein arginine N-methyltransferase 1 [K11434; EC 2.1.1.319]
  Foxg1 (115449742): LOW QUALITY PROTEIN: fork head domain transcription factor slp2 [K09385]
  115450829: fork head domain transcription factor slp2 [K09385]
  CycB (115446753): G2/mitotic-specific cyclin-B2 isoform X1 [K21770]
  CycB3 (115443252): G2/mitotic-specific cyclin-B3 isoform X1 [K21771]
  cycD (115448885): G1/S-specific cyclin-D2-like [K10151]
  polo (115447005): serine/threonine-protein kinase polo isoform X3 [K06631; EC 2.7.11.21]
  SAK (115449070): serine/threonine-protein kinase PLK4 [K08863; EC 2.7.11.21]
  Gadd45 (119191574): LOW QUALITY PROTEIN: growth arrest and DNA damage-inducible protein GADD45 alpha-like [K04402]
  115446106: growth arrest and DNA damage-inducible protein GADD45 alpha [K04402]
  BNIP3 (115450080): BCL2/adenovirus E1B 19 kDa protein-interacting protein 3 isoform X1 [K15464]
  Atg12 (115449458): autophagy protein 12-like [K08336]
  Atg8 (115451780): gamma-aminobutyric acid receptor-associated protein [K08341]
  115440356: catalase-2-like [K03781; EC 1.11.1.6]
  115440357: catalase-2-like [K03781; EC 1.11.1.6]
  115451275: catalase [K03781; EC 1.11.1.6]
  115451278: catalase-like [K03781; EC 1.11.1.6]
  Cat (115441151): catalase [K03781; EC 1.11.1.6]
  115440349: peroxisomal catalase 1 [K03781; EC 1.11.1.6]
  Sod2 (115441900): superoxide dismutase [Mn], mitochondrial isoform X1 [K04564; EC 1.15.1.1]
  tefu (115447113): serine-protein kinase ATM [K04728; EC 2.7.11.1]
  115443026: phosphoenolpyruvate carboxykinase [GTP] isoform X1 [K01596; EC 4.1.1.32]
  G6P (115441622): glucose-6-phosphatase 2 [K01084; EC 3.1.3.9]
  115450106: F-box only protein 32 isoform X1 [K10305]
